# Phytohormone action > jasmonic acid > conjugation and degradation > jasmonoyl-amino acid synthetase (JAR1)

Organism: Coffea canephora
Source: MapMan bin assignment (PLAZA 5.0)

Genes assigned to this bin (2):
- Cc02_g39050
- Cc05_g06700

Identifier: 11.7.3.2
Parent bin: Phytohormone action > jasmonic acid > conjugation and degradation
